A KEGG organism pathway
Organism: Bacillus infantis (Prokaryotes > Bacteria > Bacilli > Bacillus)
Projected from a reference pathway through KEGG orthologs, so not all of it need apply to this organism.

[Genes]
  N288_10200: DNA mismatch repair protein MutS [K03555]
  N288_19425: DNA mismatch repair protein MutS [K07456]
  N288_12275: DNA mismatch repair protein [K07456]
  N288_10205: DNA mismatch repair protein MutL [K03572]
  N288_01750: ATP-dependent DNA helicase PcrA [K03657; EC 5.6.2.4]
  N288_07870: ATP-dependent DNA helicase [K03657; EC 5.6.2.4]
  N288_06180: DNA helicase [K03657; EC 5.6.2.4]
  N288_11220: helicase [K03657; EC 5.6.2.4]
  N288_17825: exodeoxyribonuclease VII large subunit [K03601; EC 3.1.11.6]
  N288_17820: exodeoxyribonuclease VII small subunit [K03602; EC 3.1.11.6]
  N288_18845: recombination protein RecJ [K07462; EC 3.1.-.-]
  N288_25930: single-stranded DNA-binding protein [K03111]
  N288_23510: single-stranded DNA-binding protein [K03111]
  dnaE (N288_19665): DNA polymerase III subunit epsilon [K02337; EC 2.7.7.7]
  polC (N288_09920): DNA polymerase III subunit alpha [K03763; EC 2.7.7.7]
  N288_12795: hypothetical protein [K02338; EC 2.7.7.7]
  N288_00010: DNA polymerase III subunit beta [K02338; EC 2.7.7.7]
  N288_00140: DNA polymerase III subunit gamma/tau [K02343; EC 2.7.7.7]
  N288_18530: DNA polymerase III subunit delta [K02340; EC 2.7.7.7]
  N288_00220: DNA polymerase III subunit delta' [K02341; EC 2.7.7.7]
  N288_21340: DNA polymerase III subunit epsilon [K02342; EC 2.7.7.7]
  N288_21345: exonuclease [K02342; EC 2.7.7.7]
  N288_01755: DNA ligase LigA [K01972; EC 6.5.1.2]

Name of this pathway: Mismatch repair - Bacillus infantis
KEGG pathway bif03430
Class: Genetic Information Processing > Replication and repair
